L-lysine degradation via saccharopine pathway in Struthidea cinerea

Class: Amino-acid degradation. Proteins placed by automatic annotation (unreviewed entries).

Sub-pathway: glutaryl-CoA from L-lysine
Step 1 of 6: saccharopine dehydrogenase (NAD(+), L-glutamate-forming) (EC 1.5.1.9); saccharopine dehydrogenase (NADP(+), L-lysine-forming) (EC 1.5.1.8). Genes: Aass (STRCIN_R06789, A0A7K8FFS6)
  L-saccharopine + NAD(+) + H2O = (S)-2-amino-6-oxohexanoate + L-glutamate + NADH + H(+) [RHEA:24520]
  L-saccharopine + NADP(+) + H2O = L-lysine + 2-oxoglutarate + NADPH + H(+) [RHEA:19373]

Not placed at a step:
Other members. Genes: Dlst (STRCIN_R01744, A0A7K8FB49)
